# Cell cycle organisation > mitosis and meiosis > metaphase to anaphase transition > Anaphase-Promoting Complex/Cyclosome (APC/C)-dependent ubiquitination > APC/C E3 ubiquitin protein ligase complex > catalytic core subcomplex

Organism: Allium sativum
Source: MapMan bin assignment (PLAZA 5.0)

Cell cycle organisation > mitosis and meiosis > metaphase to anaphase transition > Anaphase-Promoting Complex/Cyclosome (APC/C)-dependent ubiquitination > APC/C E3 ubiquitin protein ligase complex > catalytic core subcomplex > scaffold component APC2 (1):
- Asa2G02029

Cell cycle organisation > mitosis and meiosis > metaphase to anaphase transition > Anaphase-Promoting Complex/Cyclosome (APC/C)-dependent ubiquitination > APC/C E3 ubiquitin protein ligase complex > catalytic core subcomplex > component APC10 (1):
- Asa1G00727

Cell cycle organisation > mitosis and meiosis > metaphase to anaphase transition > Anaphase-Promoting Complex/Cyclosome (APC/C)-dependent ubiquitination > APC/C E3 ubiquitin protein ligase complex > catalytic core subcomplex > component APC11 (1):
- Asa5G03411

Identifier: 13.3.3.1.1.3
Parent bin: Cell cycle organisation > mitosis and meiosis > metaphase to anaphase transition > Anaphase-Promoting Complex/Cyclosome (APC/C)-dependent ubiquitination > APC/C E3 ubiquitin protein ligase complex
Child terms with annotated genes: Cell cycle organisation > mitosis and meiosis > metaphase to anaphase transition > Anaphase-Promoting Complex/Cyclosome (APC/C)-dependent ubiquitination > APC/C E3 ubiquitin protein ligase complex > catalytic core subcomplex > scaffold component APC2 (1); Cell cycle organisation > mitosis and meiosis > metaphase to anaphase transition > Anaphase-Promoting Complex/Cyclosome (APC/C)-dependent ubiquitination > APC/C E3 ubiquitin protein ligase complex > catalytic core subcomplex > component APC10 (1); Cell cycle organisation > mitosis and meiosis > metaphase to anaphase transition > Anaphase-Promoting Complex/Cyclosome (APC/C)-dependent ubiquitination > APC/C E3 ubiquitin protein ligase complex > catalytic core subcomplex > component APC11 (1)
